Coenzyme metabolism > tetrapyrrol biosynthesis > protoporphyrin IX formation > coproporphyrinogen III oxidase activities > oxygen-dependent coproporphyrinogen III oxidase (HemF)
Lactuca sativa, MapMan bin assignment (PLAZA 5.0)

Identifier: 7.12.4.2.1
Parent bin: Coenzyme metabolism > tetrapyrrol biosynthesis > protoporphyrin IX formation > coproporphyrinogen III oxidase activities

Genes assigned to this bin (1):
- Lsat_1_v5_gn_3_111240
